Organism: Candidatus Competibacter denitrificans Run_A_D11. Proteins placed by automatic annotation (unreviewed entries).

Member: glucose-1-phosphate adenylyltransferase (EC 2.7.7.27). Genes: glgC (BN873_30019, W6M9B2), glgC (BN873_610066, W6MAC3)
  alpha-D-glucose 1-phosphate + ATP + H(+) = ADP-alpha-D-glucose + diphosphate [RHEA:12120]
Member: starch synthase (EC 2.4.1.21). Genes: glgA (BN873_260008, W6M3G8)
  [(1->4)-alpha-D-glucosyl](n) + ADP-alpha-D-glucose = [(1->4)-alpha-D-glucosyl](n+1) + ADP + H(+) [RHEA:18189]
Other members. Genes: glgB (BN873_610067, W6MBU5), glgB (BN873_980041, W6MCX8), glgB (BN873_340049, W6MDC8)

Pathway: glycogen biosynthesis (glycan biosynthesis) in Candidatus Competibacter denitrificans Run_A_D11.
